Organism: Actinidia chinensis
Source: MapMan bin assignment (PLAZA 5.0)

Alpha (5):
Actinidia17027, Actinidia23274, Actinidia04020, Actinidia15472, Actinidia31182

Beta (7):
Actinidia20910, Actinidia25927, Actinidia35931, Actinidia05008, Actinidia03409, Actinidia00051, Actinidia10870

MapMan bin: Carbohydrate metabolism > starch metabolism > degradation > hydrolysis and phosphorolysis > amylase activities
Identifier: 3.2.3.3.1
Parent bin: Carbohydrate metabolism > starch metabolism > degradation > hydrolysis and phosphorolysis
Child terms with annotated genes: Carbohydrate metabolism > starch metabolism > degradation > hydrolysis and phosphorolysis > amylase activities > alpha amylase (5); Carbohydrate metabolism > starch metabolism > degradation > hydrolysis and phosphorolysis > amylase activities > beta amylase (7)
